Organism: Anoxybacillus suryakundensis. Proteins placed by automatic annotation (unreviewed entries).

Sub-pathway: phenylpyruvate from prephenate
Step 1 of 1: prephenate dehydratase (EC 4.2.1.51). Genes: pheA (Ga0061060_11831, A0A0K6GQC0)
  prephenate + H(+) = 3-phenylpyruvate + CO2 + H2O [RHEA:21648]

Pathway: L-phenylalanine biosynthesis (amino-acid biosynthesis) in Anoxybacillus suryakundensis.
